Organism: Arabidopsis thaliana
Source: MapMan bin assignment (Mercator4 X4, Ensembl Plants 39)

Genes assigned to this bin (1):
- AT3G61010 (Ferritin/ribonucleotide reductase-like family protein)

MapMan bin: Enzyme classification > EC_1 oxidoreductases > EC_1 > 16 oxidoreductase oxidizing metal ion
Identifier: 50.1.15
Parent bin: Enzyme classification > EC_1 oxidoreductases
